Chromatin organisation > chromatin structure > DNA wrapping
Zostera marina, MapMan bin assignment (PLAZA 5.0)

Identifier: 12.1.1
Parent bin: Chromatin organisation > chromatin structure
Child terms with annotated genes: Chromatin organisation > chromatin structure > DNA wrapping > histone (H2A) (11); Chromatin organisation > chromatin structure > DNA wrapping > histone (H2B) (6); Chromatin organisation > chromatin structure > DNA wrapping > histone (H3) (7); Chromatin organisation > chromatin structure > DNA wrapping > histone (H4) (7)

Chromatin organisation > chromatin structure > DNA wrapping > histone (H2A) (11):
- Zosma01g13860
- Zosma01g37960
- Zosma02g16650
- Zosma03g15340
- Zosma03g24820
- Zosma03g31680
- Zosma03g31720
- Zosma05g12730
- Zosma05g27280
- Zosma06g14780
- Zosma06g24130

Chromatin organisation > chromatin structure > DNA wrapping > histone (H2B) (6):
- Zosma06g09760
- Zosma06g09750
- Zosma05g27530
- Zosma02g10460
- Zosma01g25080
- Zosma01g25070

Chromatin organisation > chromatin structure > DNA wrapping > histone (H3) (7):
- Zosma01g09060
- Zosma01g09070
- Zosma01g40310
- Zosma04g18470
- Zosma04g20800
- Zosma04g23870
- Zosma05g16100

Chromatin organisation > chromatin structure > DNA wrapping > histone (H4) (7):
Zosma05g23410 Zosma02g23330 Zosma01g40120 Zosma01g40170 Zosma03g13340 Zosma01g40130 Zosma05g23390
